MapMan bin: Cell wall organisation > pectin > modification and degradation > polygalacturonase activities
Species: Oryza sativa ssp. japonica
Database: MapMan bin assignment (PLAZA 5.0)
Identifier: 21.3.5.1
Parent bin: Cell wall organisation > pectin > modification and degradation
Child terms with annotated genes: Cell wall organisation > pectin > modification and degradation > polygalacturonase activities > polygalacturonase (QRT3) (1); Cell wall organisation > pectin > modification and degradation > polygalacturonase activities > polygalacturonase (PGX1) (1); Cell wall organisation > pectin > modification and degradation > polygalacturonase activities > non-catalytic polygalacturonase regulator (3)

Cell wall organisation > pectin > modification and degradation > polygalacturonase activities > polygalacturonase (QRT3) (1):
- LOC4336972 (polygalacturonase QRT3)

Cell wall organisation > pectin > modification and degradation > polygalacturonase activities > polygalacturonase (PGX1) (1):
LOC4326573

Cell wall organisation > pectin > modification and degradation > polygalacturonase activities > non-catalytic polygalacturonase regulator (3):
- LOC4345440 (BURP domain-containing protein 12-like)
- LOC4346754 (BURP domain-containing protein 14)
- LOC4348595 (BURP domain-containing protein 16-like)
